A KEGG organism pathway
Organism: Halothiobacillus diazotrophicus (Prokaryotes > Bacteria > other Gammaproteobacteria > Halothiobacillus)
The steps and any description are KEGG's general ones. This genome's genes are matched to them by orthology.

Reaction sequence 1 (genes listed for only part of it)
(1) L-Aspartate => 4-Phospho-L-aspartate. ATP + L-Aspartate <=> ADP + 4-Phospho-L-aspartate (R00480, EC 2.7.2.4). Catalysed by aspartate kinase: A9404_10735.
(2) 4-Phospho-L-aspartate => L-Aspartate 4-semialdehyde. L-Aspartate 4-semialdehyde + Orthophosphate + NADP+ <=> 4-Phospho-L-aspartate + NADPH + H+ (R02291, EC 1.2.1.11). Catalysed by aspartate-semialdehyde dehydrogenase: A9404_02980.
(3) L-Aspartate 4-semialdehyde <=> L-Homoserine. L-Homoserine + NAD+ <=> L-Aspartate 4-semialdehyde + NADH + H+ (R01773, EC 1.1.1.3). Catalysed by homoserine dehydrogenase: A9404_03870. Alternatively: L-Homoserine + NADP+ <=> L-Aspartate 4-semialdehyde + NADPH + H+ (R01775, EC 1.1.1.3). Catalysed by homoserine dehydrogenase: A9404_03870.
(4) L-Homoserine <=> O-Succinyl-L-homoserine. Succinyl-CoA + L-Homoserine <=> CoA + O-Succinyl-L-homoserine (R01777, EC 2.3.1.46). Catalysed by homoserine O-acetyltransferase/O-succinyltransferase: A9404_04835, A9404_06670.
(5) O-Succinyl-L-homoserine => L-Cystathionine. Reaction R03260. No gene is listed for this step.
(6) From the product of step 3: L-Homoserine => O-Phospho-L-homoserine. Reaction R01771. No gene is listed for this step.
(7) O-Phospho-L-homoserine => L-Cystathionine. Reaction R13363. No gene is listed for this step.
(8) L-Cystathionine => L-Homocysteine. L-Cystathionine + H2O <=> L-Homocysteine + Ammonia + Pyruvate (R01286, EC 4.4.1.13). Catalysed by cysteine-S-conjugate beta-lyase: A9404_02445.
(9) L-Homocysteine => L-Methionine. 5-Methyltetrahydrofolate + L-Homocysteine <=> Tetrahydrofolate + L-Methionine (R00946, EC 2.1.1.13). Catalysed by 5-methyltetrahydrofolate--homocysteine methyltransferase: A9404_00640. Alternatively: 5-Methyltetrahydropteroyltri-L-glutamate + L-Homocysteine <=> Tetrahydropteroyltri-L-glutamate + L-Methionine (R04405, EC 2.1.1.14). Catalysed by 5-methyltetrahydropteroyltriglutamate--homocysteine methyltransferase: A9404_11165.

Reaction sequence 2 (genes listed for only part of it)
(1) L-Methionine => S-Adenosyl-L-methionine. Orthophosphate + Diphosphate + S-Adenosyl-L-methionine <=> ATP + L-Methionine + H2O (R00177, EC 2.5.1.6). Catalysed by S-adenosylmethionine synthetase: A9404_07195.
(2) S-Adenosyl-L-methionine => S-Adenosyl-L-homocysteine. Reaction R04858. No gene is listed for this step.
(3) S-Adenosyl-L-homocysteine => L-Homocysteine. S-Adenosyl-L-homocysteine + H2O <=> Adenosine + L-Homocysteine (R00192, EC 3.13.2.1). Catalysed by adenosylhomocysteinase: A9404_07200.
(4) L-Serine + L-Homocysteine => L-Cystathionine. Reaction R01290. No gene is listed for this step.

Further reactions
- S-Adenosylmethioninamine => 5'-Methylthioadenosine. S-Adenosylmethioninamine + Putrescine <=> 5'-Methylthioadenosine + Spermidine (R01920, EC 2.5.1.16). Catalysed by spermidine synthase: A9404_09645.
- 5'-Methylthioadenosine => 5-Methylthio-D-ribose. 5'-Methylthioadenosine + H2O <=> Adenine + 5-Methylthio-D-ribose (R01401, EC 3.2.2.9). Catalysed by adenosylhomocysteine nucleosidase: A9404_00905.
- 5'-Methylthioadenosine => S-Methyl-5-thio-D-ribose 1-phosphate. 5'-Methylthioadenosine + Orthophosphate <=> Adenine + S-Methyl-5-thio-D-ribose 1-phosphate (R01402, EC 2.4.2.28). Catalysed by purine-nucleoside/S-methyl-5'-thioadenosine phosphorylase / adenosine deaminase: A9404_10900.
- S-Adenosyl-L-homocysteine => S-Ribosyl-L-homocysteine. S-Adenosyl-L-homocysteine + H2O <=> S-Ribosyl-L-homocysteine + Adenine (R00194, EC 3.2.2.9). Catalysed by adenosylhomocysteine nucleosidase: A9404_00905.
- L-Serine <=> O-Acetyl-L-serine. L-Serine + Acetyl-CoA <=> O-Acetyl-L-serine + CoA (R00586, EC 2.3.1.30). Catalysed by serine O-acetyltransferase: A9404_01545, A9404_09420.
- 5'-S-Methyl-5'-thioinosine => S-Methyl-5-thio-D-ribose 1-phosphate. 5'-S-Methyl-5'-thioinosine + Orthophosphate <=> Hypoxanthine + S-Methyl-5-thio-D-ribose 1-phosphate (R09668, EC 2.4.2.44). Catalysed by 5'-methylthioinosine phosphorylase: A9404_03950.
- L-Homoserine => O-Acetyl-L-homoserine. Acetyl-CoA + L-Homoserine <=> CoA + O-Acetyl-L-homoserine (R01776, EC 2.3.1.31). Catalysed by homoserine O-acetyltransferase/O-succinyltransferase: A9404_04835, A9404_06670.
- 2-Oxobutanoate <=> (S)-2-Aminobutanoate. (S)-2-Aminobutanoate + 2-Oxoglutarate <=> 2-Oxobutanoate + L-Glutamate (R10991, EC 2.6.1.42). Catalysed by branched-chain amino acid aminotransferase: A9404_09870.
- (S)-2-Aminobutanoate => gamma-L-Glutamyl-L-2-aminobutyrate. ATP + L-Glutamate + (S)-2-Aminobutanoate <=> ADP + Orthophosphate + gamma-L-Glutamyl-L-2-aminobutyrate (R10993, EC 6.3.2.2). Catalysed by glutamate---cysteine ligase: A9404_09705.
- O-Succinyl-L-homoserine => L-Homocysteine. O-Succinyl-L-homoserine + Hydrogen sulfide <=> L-Homocysteine + Succinate (R01288, EC 2.5.1.-). Catalysed by O-succinylhomoserine sulfhydrylase: A9404_02925.
- L-Cysteine <=> Pyruvate. L-Cysteine + H2O <=> Hydrogen sulfide + Pyruvate + Ammonia (R00782, EC 4.4.1.13). Catalysed by cysteine-S-conjugate beta-lyase: A9404_02445.
- 3-Sulfino-L-alanine => 3-Sulfinylpyruvate. 3-Sulfino-L-alanine + 2-Oxoglutarate <=> 3-Sulfinylpyruvate + L-Glutamate (R02619, EC 2.6.1.1). Catalysed by aspartate aminotransferase: A9404_10715.
- Mercaptopyruvate => Pyruvate. Mercaptopyruvate + Thioredoxin <=> Hydrogen sulfide + Pyruvate + Thioredoxin disulfide (R03105, EC 2.8.1.2). Catalysed by thiosulfate/3-mercaptopyruvate sulfurtransferase: A9404_03330, A9404_06620, A9404_08500, A9404_11335.
- L-Cysteine <=> Mercaptopyruvate. L-Cysteine + 2-Oxoglutarate <=> Mercaptopyruvate + Glutamate (R00896, EC 2.6.1.1). Catalysed by aspartate aminotransferase: A9404_10715.
- L-Cysteate <=> 3-Sulfopyruvate. L-Cysteate + 2-Oxoglutarate <=> 3-Sulfopyruvate + L-Glutamate (R02433, EC 2.6.1.1). Catalysed by aspartate aminotransferase: A9404_10715.
- L-Cystine => Thiocysteine. L-Cystine + H2O <=> Pyruvate + Ammonia + Thiocysteine (R02408, EC 4.4.1.13). Catalysed by cysteine-S-conjugate beta-lyase: A9404_02445.
- O-Phospho-L-serine <=> 3-Phosphonooxypyruvate. O-Phospho-L-serine + 2-Oxoglutarate <=> 3-Phosphonooxypyruvate + L-Glutamate (R04173, EC 2.6.1.52). Catalysed by phosphoserine aminotransferase: A9404_04670, A9404_06960.
- 3-Phosphonooxypyruvate <=> 3-Phospho-D-glycerate. 3-Phospho-D-glycerate + NAD+ <=> 3-Phosphonooxypyruvate + NADH + H+ (R01513, EC 1.1.1.95). Catalysed by D-3-phosphoglycerate dehydrogenase / 2-oxoglutarate reductase: A9404_04665.
- O-Acetyl-L-serine => S-Sulfo-L-cysteine. O-Acetyl-L-serine + Thiosulfate <=> S-Sulfo-L-cysteine + Acetate (R03132, EC 2.5.1.144). Catalysed by S-sulfo-L-cysteine synthase (O-acetyl-L-serine-dependent): A9404_04735.

Name of this pathway: Cysteine and methionine metabolism - Halothiobacillus diazotrophicus
KEGG pathway haz00270
Class: Metabolism > Amino acid metabolism
